Thiamine diphosphate biosynthesis in Celeribacter ethanolicus

Class: Cofactor biosynthesis. Proteins placed by automatic annotation (unreviewed entries).

Sub-pathway: thiamine phosphate from 4-amino-2-methyl-5-diphosphomethylpyrimidine and 4-methyl-5-(2-phosphoethyl)-thiazole
Step 1 of 1: thiamine phosphate synthase (EC 2.5.1.3). Genes: CEW89_04350 (A0A291G9Z2)
  2-(2-carboxy-4-methylthiazol-5-yl)ethyl phosphate + 4-amino-2-methyl-5-(diphosphooxymethyl)pyrimidine + 2 H(+) = thiamine phosphate + CO2 + diphosphate [RHEA:47848]
  2-[(2R,5Z)-2-carboxy-4-methylthiazol-5(2H)-ylidene]ethyl phosphate + 4-amino-2-methyl-5-(diphosphooxymethyl)pyrimidine + 2 H(+) = thiamine phosphate + CO2 + diphosphate [RHEA:47844]
  4-methyl-5-(2-phosphooxyethyl)-thiazole + 4-amino-2-methyl-5-(diphosphooxymethyl)pyrimidine + H(+) = thiamine phosphate + diphosphate [RHEA:22328]

Not placed at a step:
Member: phosphomethylpyrimidine synthase (EC 4.1.99.17). Genes: thiC (CEW89_04330, A0A291GA08)
  5-amino-1-(5-phospho-beta-D-ribosyl)imidazole + S-adenosyl-L-methionine = 4-amino-2-methyl-5-(phosphooxymethyl)pyrimidine + CO + 5'-deoxyadenosine + formate + L-methionine + 3 H(+) [RHEA:24840]
Member: thiazole synthase (EC 2.8.1.10). Genes: thiG (CEW89_04345, A0A291G8U8)
  [ThiS sulfur-carrier protein]-C-terminal-Gly-aminoethanethioate + 2-iminoacetate + 1-deoxy-D-xylulose 5-phosphate = [ThiS sulfur-carrier protein]-C-terminal Gly-Gly + 2-[(2R,5Z)-2-carboxy-4-methylthiazol-5(2H)-ylidene]ethyl phosphate + 2 H2O + H(+) [RHEA:26297]
Other members. Genes: CEW89_04360 (A0A291G9Y6)
